# Cell wall organisation > cutin and suberin > cuticular lipid formation > alkane-forming pathway > CER1-CER3 alkane-forming complex

Organism: Petunia axillaris
Source: MapMan bin assignment (PLAZA 5.0)

Cell wall organisation > cutin and suberin > cuticular lipid formation > alkane-forming pathway > CER1-CER3 alkane-forming complex > aldehyde decarbonylase component CER1 (5):
Peaxi162Scf00075g01628, Peaxi162Scf00103g02014, Peaxi162Scf00103g02127, Peaxi162Scf00065g01429, Peaxi162Scf00745g00719

Cell wall organisation > cutin and suberin > cuticular lipid formation > alkane-forming pathway > CER1-CER3 alkane-forming complex > aldehyde-generating component CER3 (3):
Peaxi162Scf00049g01513, Peaxi162Scf00297g00712, Peaxi162Scf00314g00943

Cell wall organisation > cutin and suberin > cuticular lipid formation > alkane-forming pathway > CER1-CER3 alkane-forming complex > electron supply module (10):
Peaxi162Scf00081g01223, Peaxi162Scf00107g02024, Peaxi162Scf00175g00523, Peaxi162Scf00517g00625, Peaxi162Scf00575g00039, Peaxi162Scf00618g10022, Peaxi162Scf00740g00422, Peaxi162Scf00767g00022, Peaxi162Scf00856g00324, Peaxi162Scf00938g00429

Identifier: 21.9.1.7.1
Parent bin: Cell wall organisation > cutin and suberin > cuticular lipid formation > alkane-forming pathway
Child terms with annotated genes: Cell wall organisation > cutin and suberin > cuticular lipid formation > alkane-forming pathway > CER1-CER3 alkane-forming complex > aldehyde decarbonylase component CER1 (5); Cell wall organisation > cutin and suberin > cuticular lipid formation > alkane-forming pathway > CER1-CER3 alkane-forming complex > aldehyde-generating component CER3 (3); Cell wall organisation > cutin and suberin > cuticular lipid formation > alkane-forming pathway > CER1-CER3 alkane-forming complex > electron supply module (10)
